# Clade-specific metabolism

Organism: Lupinus albus
Source: MapMan bin assignment (PLAZA 5.0)

Clade-specific metabolism > Brassicaceae (15):
- Lalb_Chr04g0257991
- Lalb_Chr11g0067221
- Lalb_Chr25g0279491
- Lalb_Chr11g0072451
- Lalb_Chr05g0217921
- Lalb_Chr23g0271781
- Lalb_Chr09g0326951
- Lalb_Chr10g0106541
- Lalb_Chr03g0028301
- Lalb_Chr14g0373941
- Lalb_Chr15g0081631
- Lalb_Chr09g0326961
- Lalb_Chr07g0189071
- Lalb_Chr18g0060381
- Lalb_Chr24g0395371

Identifier: 30
Child terms with annotated genes: Clade-specific metabolism > Brassicaceae (15)
